A KEGG organism pathway
Organism: Empidonax traillii (willow flycatcher) (Eukaryotes > Animals > Birds > Passeriformes)
Derived from the reference map by orthology, which does not show that the pathway is active here.

## Reactions
* Succinate + Quinone => Fumarate + Hydroquinone. Quinone + Succinate <=> Hydroquinone + Fumarate (R02164, EC 1.3.5.1). Catalysed by succinate dehydrogenase (ubiquinone) flavoprotein subunit: SDHA (114060981); succinate dehydrogenase (ubiquinone) iron-sulfur subunit: 114070887, 114073242; succinate dehydrogenase (ubiquinone) cytochrome b560 subunit: SDHC (114073425); succinate dehydrogenase (ubiquinone) membrane anchor subunit: SDHD (114065630).
* Ubiquinone + NADH + H+ => Ubiquinol + NAD+. Ubiquinone + NADH + H+ + 4 H+ <=> Ubiquinol + NAD+ + 4 H+ (R11945, EC 7.1.1.2). Catalysed by NADH dehydrogenase (ubiquinone) Fe-S protein 1: NDUFS1 (114055750); NADH dehydrogenase (ubiquinone) Fe-S protein 2: NDUFS2 (114072617); NADH dehydrogenase (ubiquinone) Fe-S protein 3: NDUFS3 (114058530); NADH dehydrogenase (ubiquinone) Fe-S protein 7: NDUFS7 (114066420); NADH dehydrogenase (ubiquinone) Fe-S protein 8: NDUFS8 (114067967); NADH dehydrogenase (ubiquinone) flavoprotein 1: NDUFV1 (114067949); NADH dehydrogenase (ubiquinone) flavoprotein 2: NDUFV2 (114056671).
* Ubiquinone + Succinate <=> Ubiquinol + Fumarate (R13223, EC 1.3.5.1). Catalysed by succinate dehydrogenase (ubiquinone) flavoprotein subunit: SDHA; succinate dehydrogenase (ubiquinone) iron-sulfur subunit: 114070887, 114073242.

## Other genes on the map
* NDUFS4 (114072501): NADH dehydrogenase [ubiquinone] iron-sulfur protein 4, mitochondrial isoform X1 [K03937]
* NDUFS5 (114068990): NADH dehydrogenase [ubiquinone] iron-sulfur protein 5 [K03938]
* NDUFS6 (114064052): NADH dehydrogenase [ubiquinone] iron-sulfur protein 6, mitochondrial [K03939]
* NDUFA1 (114064966): NADH dehydrogenase [ubiquinone] 1 alpha subcomplex subunit 1 [K03945]
* NDUFA2 (114059783): NADH dehydrogenase [ubiquinone] 1 alpha subcomplex subunit 2 [K03946]
* COXFA4 (114073269): cytochrome c oxidase subunit NDUFA4 [K03948]
* NDUFA5 (114062848): NADH dehydrogenase [ubiquinone] 1 alpha subcomplex subunit 5 [K03949]
* NDUFA6 (114058076): NADH dehydrogenase [ubiquinone] 1 alpha subcomplex subunit 6 [K03950]
* NDUFA7 (114070555): NADH dehydrogenase [ubiquinone] 1 alpha subcomplex subunit 7 isoform X1 [K03951]
* NDUFA8 (114058487): NADH dehydrogenase [ubiquinone] 1 alpha subcomplex subunit 8 [K03952]
* 114072113: NADH dehydrogenase [ubiquinone] 1 alpha subcomplex subunit 9, mitochondrial-like [K03953]
* NDUFA9 (114070821): NADH dehydrogenase [ubiquinone] 1 alpha subcomplex subunit 9, mitochondrial [K03953]
* NDUFA10 (114070318): NADH dehydrogenase [ubiquinone] 1 alpha subcomplex subunit 10, mitochondrial [K03954]
* NDUFAB1 (114064334): acyl carrier protein, mitochondrial [K03955]
* NDUFA11 (114065577): NADH dehydrogenase [ubiquinone] 1 alpha subcomplex subunit 11 [K03956]
* NDUFA12 (114062237): NADH dehydrogenase [ubiquinone] 1 alpha subcomplex subunit 12 [K11352]
* NDUFB1 (114058211): NADH dehydrogenase [ubiquinone] 1 beta subcomplex subunit 1 [K03957]
* NDUFB2 (114056185): NADH dehydrogenase [ubiquinone] 1 beta subcomplex subunit 2, mitochondrial [K03958]
* NDUFB3 (114055710): NADH dehydrogenase [ubiquinone] 1 beta subcomplex subunit 3 [K03959]
* NDUFB4 (114066234): NADH dehydrogenase [ubiquinone] 1 beta subcomplex subunit 4 [K03960]
* NDUFB5 (114062411): NADH dehydrogenase [ubiquinone] 1 beta subcomplex subunit 5, mitochondrial [K03961]
* NDUFB6 (114060257): NADH dehydrogenase [ubiquinone] 1 beta subcomplex subunit 6 [K03962]
* NDUFB8 (114054699): NADH dehydrogenase [ubiquinone] 1 beta subcomplex subunit 8, mitochondrial [K03964]
* NDUFB9 (114066677): NADH dehydrogenase [ubiquinone] 1 beta subcomplex subunit 9 [K03965]
* NDUFB10 (114064304): NADH dehydrogenase [ubiquinone] 1 beta subcomplex subunit 10 [K03966]
* NDUFB11 (114072595): NADH dehydrogenase [ubiquinone] 1 beta subcomplex subunit 11, mitochondrial [K11351]
* NDUFC1 (114058390): NADH dehydrogenase [ubiquinone] 1 subunit C1, mitochondrial isoform X1 [K03967]
* 114063487: cytochrome b-c1 complex subunit Rieske, mitochondrial [K00411; EC 7.1.1.8]
* 114073470: cytochrome c1, heme protein, mitochondrial [K00413]
* 114057936: cytochrome b-c1 complex subunit 1, mitochondrial [K00414]
* 114065932: cytochrome b-c1 complex subunit 2, mitochondrial [K00415]
* 114062303: cytochrome b-c1 complex subunit 6, mitochondrial [K00416]
* 114060078: cytochrome b-c1 complex subunit 7 [K00417]
* 114066901: cytochrome b-c1 complex subunit 8 [K00418]
* 114069130: cytochrome b-c1 complex subunit 9 [K00419]
* 114073211: cytochrome b-c1 complex subunit 10 [K00420]
* 114064754: protoheme IX farnesyltransferase, mitochondrial [K02257; EC 2.5.1.141]
* 114060815: cytochrome c oxidase subunit 4 isoform 1, mitochondrial [K02263]
* 114059712: cytochrome c oxidase subunit 5A, mitochondrial [K02264]
* 114056585: cytochrome c oxidase subunit 6A2, mitochondrial [K02266]
* 114067555: cytochrome c oxidase subunit 6C [K02268]
* COX7A2L (114065812): cytochrome c oxidase subunit 7A-related protein, mitochondrial isoform X1 [K02270]
* 114061679: cytochrome c oxidase subunit 7A2, mitochondrial [K02270]
* 114063989: cytochrome c oxidase subunit 7B, mitochondrial [K02271]
* 114063876: cytochrome c oxidase subunit 7C, mitochondrial [K02272]
* 114056851: cytochrome c oxidase assembly protein COX11, mitochondrial [K02258]
* COX15 (114071004): cytochrome c oxidase assembly protein COX15 homolog [K02259; EC 1.17.99.9]
* 114055109: cytochrome c oxidase copper chaperone [K02260]
* 114064043: LOW QUALITY PROTEIN: cytochrome c, somatic A-like [K08738]
* 114063690: cytochrome c [K08738]
* 114070217: ATP synthase subunit alpha, mitochondrial-like [K02132]
* ATP5F1A (114058287): ATP synthase subunit alpha, mitochondrial [K02132]
* ATP5F1B (114071119): ATP synthase subunit beta, mitochondrial [K02133; EC 7.1.2.2]
* ATP5F1C (114065616): ATP synthase subunit gamma, mitochondrial isoform X1 [K02136]
* ATP5F1D (114066399): ATP synthase subunit delta, mitochondrial [K02134]
* ATP5F1E (114056212): ATP synthase subunit epsilon, mitochondrial [K02135]
* 114071311: ATP synthase subunit O, mitochondrial-like [K02137]
* 114071312: ATP synthase subunit O, mitochondrial-like [K02137]
* ATP5PB (114063138): ATP synthase F(0) complex subunit B1, mitochondrial [K02127]
* ATP5MC1 (114069430): ATP synthase F(0) complex subunit C1, mitochondrial [K02128]
* 114070418: ATP synthase F(0) complex subunit C2, mitochondrial-like [K02128]
* ATP5MC3 (114054898): ATP synthase F(0) complex subunit C3, mitochondrial [K02128]
* ATP5PD (114063412): ATP synthase subunit d, mitochondrial [K02138]
* ATP5ME (114066628): ATP synthase subunit e, mitochondrial [K02129]
* ATP5MF (114060175): ATP synthase subunit f, mitochondrial isoform X1 [K02130]
* ATP5MG (114056316): ATP synthase subunit g, mitochondrial [K02140]
* ATP6V1A (114062558): V-type proton ATPase catalytic subunit A [K02145; EC 7.1.2.2]
* 114071451: V-type proton ATPase catalytic subunit A-like [K02145; EC 7.1.2.2]
* ATP6V1B1 (114070843): V-type proton ATPase subunit B, kidney isoform isoform X1 [K02147]
* 114070677: V-type proton ATPase subunit B [K02147]
* ATP6V1C2 (114067453): V-type proton ATPase subunit C 2 [K02148]
* ATP6V1C1 (114057314): V-type proton ATPase subunit C 1 [K02148]
* ATP6V1D (114062529): V-type proton ATPase subunit D [K02149]
* ATP6V1E1 (114069024): V-type proton ATPase subunit E 1 [K02150]
* ATP6V1F (114072023): V-type proton ATPase subunit F isoform X1 [K02151]
* ATP6V1G3 (114055849): V-type proton ATPase subunit G 3 [K02152]
* ATP6V1G1 (114069318): V-type proton ATPase subunit G 1 [K02152]
* ATP6V1H (114065483): LOW QUALITY PROTEIN: V-type proton ATPase subunit H [K02144]
* ATP6V0A2 (114054937): V-type proton ATPase 116 kDa subunit a [K02154]
* ATP6V0A1 (114063625): V-type proton ATPase 116 kDa subunit a isoform X1 [K02154]
* TCIRG1 (114067939): V-type proton ATPase 116 kDa subunit a [K02154]
* ATP6V0A4 (114056166): V-type proton ATPase 116 kDa subunit a isoform X1 [K02154]
* ATP6V0C (114064544): V-type proton ATPase 16 kDa proteolipid subunit [K02155]
* ATP6V0B (114061799): V-type proton ATPase 21 kDa proteolipid subunit [K03661]
* ATP6V0D1 (114063463): V-type proton ATPase subunit d 1 [K02146]
* ATP6V0D2 (114065907): V-type proton ATPase subunit d 2 [K02146]
* 114071020: V-type proton ATPase subunit e 2 [K02153]
* ATP6V0E1 (114066547): V-type proton ATPase subunit e 1 [K02153]
* ATP6AP1 (114062857): V-type proton ATPase subunit S1 [K03662]
* ATP4B (114057871): potassium-transporting ATPase subunit beta [K01543; EC 7.2.2.19]
* ATP12A (114059527): potassium-transporting ATPase alpha chain 2 [K01544; EC 7.2.2.19]
* PPA1 (114071303): inorganic pyrophosphatase [K01507; EC 3.6.1.1]
* PPA2 (114060750): inorganic pyrophosphatase 2, mitochondrial isoform X1 [K01507; EC 3.6.1.1]
* LHPP (114060999): phospholysine phosphohistidine inorganic pyrophosphate phosphatase isoform X1 [K11725; EC 3.6.1.1, 3.1.3.-]

## Compounds on the reference map, across all species
H2O; ATP; NAD+; NADH; Oxygen; ADP; Orthophosphate; Diphosphate; Succinate; H+; Fumarate; Triphosphate

Name of this pathway: Oxidative phosphorylation - Empidonax traillii (willow flycatcher)
KEGG pathway etl00190
Class: Metabolism > Energy metabolism

## Modules complete in this genome
* NADH dehydrogenase (ubiquinone) Fe-S protein/flavoprotein complex, mitochondria (M00143)
* Succinate dehydrogenase (ubiquinone) (M00148)
* V-type ATPase, eukaryotes (M00160)
